Enterobactin biosynthesis in Pseudomonas azotoformans

Class: Siderophore biosynthesis. Proteins placed by automatic annotation (unreviewed entries).

Member. Genes: BLL37_02420 (A0A1V2JSX3)
  apo-[aryl-carrier protein] + CoA = holo-[aryl-carrier protein] + adenosine 3',5'-bisphosphate + H(+) [RHEA:48404]
  apo-[peptidyl-carrier protein] + CoA = holo-[peptidyl-carrier protein] + adenosine 3',5'-bisphosphate + H(+) [RHEA:46228]
